Cell cycle organisation > mitosis and meiosis > meiotic recombination > meiotic initiation > chromosome axis protein (ASY4)
Eragrostis curvula, MapMan bin assignment (PLAZA 5.0)

Identifier: 13.3.5.1.6
Parent bin: Cell cycle organisation > mitosis and meiosis > meiotic recombination > meiotic initiation

Genes assigned to this bin (4):
EJB05_03418, EJB05_03434, EJB05_03436, EJB05_13222
